One subsystem of EMBL GEMs Pragia fontium 24613, a genome-scale metabolic model of Pragia fontium 24613: 3 reactions and 2 genes.
The model file names no subsystems; reactions are grouped by the subsystem or pathway that their identifiers have in BiGG, VMH, KEGG or MetaCyc, so a group may be only a fragment of its pathway.

1. Fatty acid  CoA ligase  hexadecanoate, EC 6.2.1.3
   ATP + CoA + Hexadecanoate (n-C16:0) → AMP + Palmitoyl-CoA (n-C16:0CoA) + Diphosphate  (cytosol)
   Genes: WP_047779718.1 or WP_047780154.1

2. Fatty acid  CoA ligase  hexadecenoate
   ATP + CoA + Hexadecenoate (n-C16:1) → AMP + Hexadecenoyl-CoA (n-C16:1CoA) + Diphosphate  (cytosol)
   Genes: WP_047779718.1

3. Fatty acid  CoA ligase  octadecenoate
   ATP + CoA + Octadecenoate (n-C18:1) → AMP + Octadecenoyl-CoA (n-C18:1CoA) + Diphosphate  (cytosol)
   Genes: WP_047779718.1

Genes: WP_047779718.1, WP_047780154.1

Subsystem: Fatty acid activation